# Glutathione metabolism - Dyella telluris
KEGG pathway dtl00480
Organism: Dyella telluris (Prokaryotes > Bacteria > other Gammaproteobacteria > Dyella)
Derived from the reference map by orthology, which does not show that the pathway is active here.
Class: Metabolism > Metabolism of other amino acids

## Glutathione biosynthesis, glutamate => glutathione (module M00118, complete in this genome)
1. L-Glutamate => gamma-L-Glutamyl-L-cysteine. ATP + L-Glutamate + L-Cysteine <=> ADP + Orthophosphate + gamma-L-Glutamyl-L-cysteine (R00894, EC 6.3.2.2). Catalysed by glutamate---cysteine ligase: H8F01_12090.
2. gamma-L-Glutamyl-L-cysteine => Glutathione. ATP + gamma-L-Glutamyl-L-cysteine + Glycine <=> ADP + Orthophosphate + Glutathione (R00497, EC 6.3.2.3). Catalysed by glutathione synthase: gshB (H8F01_14520).

## Further reactions
5-Oxoproline => L-Glutamate. ATP + 5-Oxoproline + 2 H2O <=> ADP + Orthophosphate + L-Glutamate (R00251, EC 3.5.2.9). Catalysed by 5-oxoprolinase (ATP-hydrolysing) subunit A: H8F01_11040; 5-oxoprolinase (ATP-hydrolysing) subunit B: pxpB (H8F01_11050).
NADPH + Glutathione disulfide => NADP+ + Glutathione. 2 Glutathione + NADP+ <=> Glutathione disulfide + NADPH + H+ (R00115, EC 1.8.1.7). Catalysed by glutathione reductase (NADPH): gorA (H8F01_15785).
Glutathione => Glutathione disulfide. Hydrogen peroxide + 2 Glutathione <=> Glutathione disulfide + 2 H2O (R00274, EC 1.11.1.9). Catalysed by glutathione peroxidase: H8F01_04220.
Glutathione => Cys-Gly + L-Glutamate. Glutathione + H2O <=> Cys-Gly + L-Glutamate (R00494, EC 3.4.19.13). Catalysed by gamma-glutamyltranspeptidase / glutathione hydrolase: ggt (H8F01_14445).
Cys-Gly => Glycine + L-Cysteine. Cys-Gly + H2O <=> L-Cysteine + Glycine (R00899, EC 3.4.11.1, 3.4.11.2). Catalysed by leucyl aminopeptidase: H8F01_05980, H8F01_07185; aminopeptidase N: pepN (H8F01_10745).
Glutathione + L-Amino acid => (5-L-Glutamyl)-L-amino acid + Cys-Gly. Glutathione + L-Amino acid <=> Cys-Gly + (5-L-Glutamyl)-L-amino acid (R01262, EC 2.3.2.2). Catalysed by gamma-glutamyltranspeptidase / glutathione hydrolase: ggt.
RX + Glutathione => R-S-Glutathione. RX + Glutathione <=> Halide + R-S-Glutathione (R03522, EC 2.5.1.18). Catalysed by glutathione S-transferase: H8F01_02195, H8F01_07650, H8F01_08140, H8F01_08235, H8F01_10125, H8F01_11110, H8F01_15675, H8F01_16435, H8F01_16465, gstA (H8F01_17815), H8F01_19235, H8F01_20590.
R-S-Glutathione => R-S-Cysteinylglycine + L-Glutamate. R-S-Glutathione + H2O <=> R-S-Cysteinylglycine + L-Glutamate (R03916, EC 2.3.2.2). Catalysed by gamma-glutamyltranspeptidase / glutathione hydrolase: ggt.
R-S-Cysteinylglycine => S-Substituted L-cysteine + Glycine. R-S-Cysteinylglycine + H2O <=> S-Substituted L-cysteine + Glycine (R04951, EC 3.4.11.1, 3.4.11.2). Catalysed by leucyl aminopeptidase: H8F01_05980, H8F01_07185; aminopeptidase N: pepN.
Glutathione => Glutathione disulfide. 2 Glutathione + ROOH <=> Glutathione disulfide + H2O + ROH (R12578, EC 1.11.1.27). Catalysed by glutaredoxin/glutathione-dependent peroxiredoxin: H8F01_17720.
NADP+ => NADPH. Isocitrate + NADP+ <=> 2-Oxoglutarate + CO2 + NADPH + H+ (R00267, EC 1.1.1.42). Catalysed by isocitrate dehydrogenase: H8F01_11290.
NADP+ => NADPH. 6-Phospho-D-gluconate + NADP+ <=> D-Ribulose 5-phosphate + CO2 + NADPH + H+ (R01528, EC 1.1.1.44). Catalysed by 6-phosphogluconate dehydrogenase: gndA (H8F01_11220).
NADP+ => NADPH. beta-D-Glucose 6-phosphate + NADP+ <=> D-Glucono-1,5-lactone 6-phosphate + NADPH + H+ (R02736, EC 1.1.1.363, 1.1.1.49). Catalysed by glucose-6-phosphate 1-dehydrogenase: zwf (H8F01_09665).
Putrescine => Spermidine. S-Adenosylmethioninamine + Putrescine <=> 5'-Methylthioadenosine + Spermidine (R01920, EC 2.5.1.16). Catalysed by spermidine synthase: speE (H8F01_10515).
Cadaverine => Aminopropylcadaverine. S-Adenosylmethioninamine + Cadaverine <=> 5'-Methylthioadenosine + Aminopropylcadaverine (R08359, EC 2.5.1.16). Catalysed by spermidine synthase: speE.

## Modules complete in this genome
Glutathione biosynthesis, glutamate => glutathione (M00118)
